EMBL GEMs Methylovulum psychrotolerans HV10 M2: Glycine, serine, alanine, and threonine metabolism
Organism: Methylovulum psychrotolerans HV10 M2
3 reactions and 2 genes.
The model file names no subsystems; reactions are grouped by the subsystem or pathway that their identifiers have in BiGG, VMH, KEGG or MetaCyc, so a group may be only a fragment of its pathway.

1. HSDx, EC 1.1.1.3
   L-Homoserine + Nicotinamide adenine dinucleotide ⇌ L-Aspartate 4-semialdehyde + H+ + Nicotinamide adenine dinucleotide - reduced  (cytosol)
   Genes: WP_088621488.1

2. L-allo-Threonine Aldolase (THRA2i), EC 4.1.2.5
   L-Allo-threonine → Acetaldehyde + Glycine  (cytosol)
   Genes: WP_088619380.1

3. Threonine aldolase (THRAi), EC 4.1.2.5
   L-Threonine → Acetaldehyde + Glycine  (cytosol)
   Genes: WP_088619380.1

Genes: WP_088621488.1, WP_088619380.1